Phosphatidylethanolamine biosynthesis in Penicillium italicum

Class: Phospholipid metabolism. Proteins placed by automatic annotation (unreviewed entries).

Sub-pathway: phosphatidylethanolamine from CDP-diacylglycerol
Step 1 of 2: CDP-diacylglycerol--serine O-phosphatidyltransferase (EC 2.7.8.8). Genes: PITC_008340 (A0A0A2KFQ6)
  a CDP-1,2-diacyl-sn-glycerol + L-serine = a 1,2-diacyl-sn-glycero-3-phospho-L-serine + CMP + H(+) [RHEA:16913]
Step 2 of 2: phosphatidylserine decarboxylase (EC 4.1.1.65). Genes: PSD2 (PITC_039500, A0A0A2L153), PSD1 (PITC_097590, A0A0A2L4G7)
  a 1,2-diacyl-sn-glycero-3-phospho-L-serine + H(+) = a 1,2-diacyl-sn-glycero-3-phosphoethanolamine + CO2 [RHEA:20828]

Not placed at a step:
Other members. Genes: PITC_003590 (A0A0A2KZD8)
